DTDP-L-rhamnose biosynthesis in Streptomyces sviceus ATCC 29083

Class: Carbohydrate biosynthesis. Proteins placed by automatic annotation (unreviewed entries).

Member: dTDP-4-dehydrorhamnose 3,5-epimerase (EC 5.1.3.13). Genes: SSEG_04045 (B5HXB0)
  dTDP-4-dehydro-6-deoxy-alpha-D-glucose = dTDP-4-dehydro-beta-L-rhamnose [RHEA:16969]
Other members. Genes: SSEG_09376 (B5HXA8)
